L-tryptophan biosynthesis in Shewanella hanedai

Class: Amino-acid biosynthesis. Proteins placed by automatic annotation (unreviewed entries).

Sub-pathway: L-tryptophan from chorismate
Step 1 of 5: anthranilate synthase (EC 4.1.3.27). Genes: FN961_18140 (A0A553JK84)
  chorismate + L-glutamine = anthranilate + pyruvate + L-glutamate + H(+) [RHEA:21732]
Step 2 of 5: anthranilate phosphoribosyltransferase (EC 2.4.2.18). Genes: trpD (FN961_18150, A0A553JK92)
  N-(5-phospho-beta-D-ribosyl)anthranilate + diphosphate = 5-phospho-alpha-D-ribose 1-diphosphate + anthranilate [RHEA:11768]
Step 4 of 5: indole-3-glycerol-phosphate synthase (EC 4.1.1.48); phosphoribosylanthranilate isomerase (EC 5.3.1.24). Genes: trpCF (FN961_18155, A0A553JKA9)
  1-(2-carboxyphenylamino)-1-deoxy-D-ribulose 5-phosphate + H(+) = (1S,2R)-1-C-(indol-3-yl)glycerol 3-phosphate + CO2 + H2O [RHEA:23476]
  N-(5-phospho-beta-D-ribosyl)anthranilate = 1-(2-carboxyphenylamino)-1-deoxy-D-ribulose 5-phosphate [RHEA:21540]
Step 5 of 5: tryptophan synthase (EC 4.2.1.20). Genes: trpB (FN961_18160, A0A553JK95), trpA (FN961_18165, A0A553JKC5)
  (1S,2R)-1-C-(indol-3-yl)glycerol 3-phosphate + L-serine = D-glyceraldehyde 3-phosphate + L-tryptophan + H2O [RHEA:10532]
